L-arginine degradation VI (arginase 2 pathway)

Organism: Zea mays P39
Source: MaizeGDB_E2P2_P39 E2P2 pathway table (computationally predicted pathway/genome database)

Identifier: ARG-PRO-PWY
Pathway class: L-arginine Degradation
Linked pathways: L-proline -> L-proline degradation
Evidence in the reference record: computational

Summary (from the reference record of this pathway):
In AraCyc: The existence of this pathway in Arabidopsis is supported by literature evidence. Arabidopsis enzymes were found for each step of this pathway, suggesting its existence in this organism. However the pathway as it is presented remains to be confirmed. The computational assignment of enzymes and genes to the pathway remains to be validated. In the meantime, more information on curated enzymes from other species can be obtained by clicking on the pathway unification link to MetaCyc (see below).

Steps:
1. H2O + L-arginine => urea + L-ornithine (EC 3.5.3.1; ARGINASE-RXN)
   enzyme: arginase, encoded by Zm00040ab445890
2. L-ornithine + 2-oxoglutarate => L-glutamate + L-glutamate 5-semialdehyde (EC 2.6.1.13; ORNITHINE-GLU-AMINOTRANSFERASE-RXN)
   enzyme: ornithine aminotransferase, encoded by Zm00040ab053760
3. L-glutamate 5-semialdehyde <=> H+ + H2O + (S)-1-pyrroline-5-carboxylate (SPONTPRO-RXN; spontaneous)
4. (S)-1-pyrroline-5-carboxylate + NAD(P)H + 2 H+ => L-proline + NAD(P)+ (EC 1.5.1.2; PYRROLINECARBREDUCT-RXN)
   enzyme: pyrroline-5-carboxylate reductase, encoded by Zm00040ab151100

Genes (3): Zm00040ab445890, Zm00040ab053760, Zm00040ab151100
